Organism: Niabella drilacis. Proteins placed by automatic annotation (unreviewed entries).

Member: beta-ketoacyl-[acyl-carrier-protein] synthase III (EC 2.3.1.180). Genes: fabH (SAMN04487894_102124, A0A1G6KXW4), fabH (SAMN04487894_104247, A0A1G6Q293)
  malonyl-[ACP] + acetyl-CoA + H(+) = 3-oxobutanoyl-[ACP] + CO2 + CoA [RHEA:12080]
Member: 3-oxoacyl-[acyl-carrier-protein] reductase (EC 1.1.1.100). Genes: SAMN04487894_11338 (A0A1G6XDQ0)
  a (3R)-hydroxyacyl-[ACP] + NADP(+) = a 3-oxoacyl-[ACP] + NADPH + H(+) [RHEA:17397]
Member: beta-ketoacyl-[acyl-carrier-protein] synthase I (EC 2.3.1.41); beta-ketoacyl-[acyl-carrier-protein] synthase II (EC 2.3.1.179). Genes: SAMN04487894_103278 (A0A1G6NHD9), SAMN04487894_10483 (A0A1G6PLH6)
  a fatty acyl-[ACP] + malonyl-[ACP] + H(+) = a 3-oxoacyl-[ACP] + holo-[ACP] + CO2 [RHEA:22836]
  (9Z)-hexadecenoyl-[ACP] + malonyl-[ACP] + H(+) = 3-oxo-(11Z)-octadecenoyl-[ACP] + holo-[ACP] + CO2 [RHEA:55040]
Other members. Genes: acpP (SAMN04487894_10482, A0A1G6PLT9), SAMN04487894_11774 (A0A1G6Z6R2)

Pathway: fatty acid biosynthesis (lipid metabolism) in Niabella drilacis.
